Organism: Aurantiacibacter zhengii. Proteins placed by automatic annotation (unreviewed entries).

Member: phosphogluconate dehydratase (EC 4.2.1.12). Genes: edd (D2V07_12075, A0A418NR17)
  6-phospho-D-gluconate = 2-dehydro-3-deoxy-6-phospho-D-gluconate + H2O [RHEA:17277]

Pathway: Entner-Doudoroff pathway (carbohydrate metabolism) in Aurantiacibacter zhengii.
